# Valine, leucine and isoleucine degradation - Bdellovibrio bacteriopascens
KEGG pathway bdv00280
Organism: Bdellovibrio bacteriopascens (Prokaryotes > Bacteria > Bdellovibrionota > Bdellovibrio)
Projected from a reference pathway through KEGG orthologs, so not all of it need apply to this organism.
Only part of this genome's gene assignments is listed here.
Class: Metabolism > Amino acid metabolism

Reactions
Enzyme N6-(dihydrolipoyl)lysine => Enzyme N6-(lipoyl)lysine. Enzyme N6-(dihydrolipoyl)lysine + NAD+ <=> Enzyme N6-(lipoyl)lysine + NADH + H+ (R07618, EC 1.8.1.4). Catalysed by dihydrolipoyl dehydrogenase: lpdA (QJS83_00285), lpdA (QJS83_06375).
